One subsystem of EMBL GEMs Acinetobacter larvae BRTC 1, a genome-scale metabolic model of Acinetobacter larvae BRTC 1: 146 reactions and 18 genes.
The model file names no subsystems; reactions are grouped by the subsystem or pathway that their identifiers have in BiGG, VMH, KEGG or MetaCyc, so a group may be only a fragment of its pathway.

- 2-Acyl-sn-glycero-3-phosphoethanolamine (n-C12:0) + ATP + Dodecanoate (n-C12:0) -> AMP + Phosphatidylethanolamine (didodecanoyl, n-C12:0) + Diphosphate in the cytosol. 2-acyl-glycerophospho-ethanolamine acyltransferase (n-C12:0), encoded by WP_067555162.1.
- 2-Acyl-sn-glycero-3-phosphoethanolamine (n-C14:0) + ATP + Tetradecanoate (n-C14:0) -> AMP + Phosphatidylethanolamine (ditetradecanoyl, n-C14:0) + Diphosphate in the cytosol. 2-acyl-glycerophospho-ethanolamine acyltransferase (n-C14:0), encoded by WP_067555162.1.
- 2-Acyl-sn-glycero-3-phosphoethanolamine (n-C14:1) + ATP + Tetradecenoate (n-C14:1) -> AMP + Phosphatidylethanolamine (ditetradec-7-enoyl, n-C14:1) + Diphosphate in the cytosol. 2-acyl-glycerophospho-ethanolamine acyltransferase (n-C14:1), encoded by WP_067555162.1.
- 2-Acyl-sn-glycero-3-phosphoethanolamine (n-C16:0) + ATP + Hexadecanoate (n-C16:0) -> AMP + Phosphatidylethanolamine (dihexadecanoyl, n-C16:0) + Diphosphate in the cytosol. 2-acyl-glycerophospho-ethanolamine acyltransferase (n-C16:0) (EC 2.3.1.40), encoded by WP_067555162.1.
- 2-Acyl-sn-glycero-3-phosphoethanolamine (n-C16:1) + ATP + Hexadecenoate (n-C16:1) -> AMP + Phosphatidylethanolamine (dihexadec-9enoyl, n-C16:1) + Diphosphate in the cytosol. 2-acyl-glycerophospho-ethanolamine acyltransferase (n-C16:1), encoded by WP_067555162.1.
- 2-Acyl-sn-glycero-3-phosphoethanolamine (n-C18:0) + ATP + Octadecanoate (n-C18:0) -> AMP + Phosphatidylethanolamine (dioctadecanoyl, n-C18:0) + Diphosphate in the cytosol. 2-acyl-glycerophospho-ethanolamine acyltransferase (n-C18:0) (EC 2.3.1.40), encoded by WP_067555162.1.
- 2-Acyl-sn-glycero-3-phosphoethanolamine (n-C18:1) + ATP + Octadecenoate (n-C18:1) -> AMP + Phosphatidylethanolamine (dioctadec-11-enoyl, n-C18:1) + Diphosphate in the cytosol. 2-acyl-glycerophospho-ethanolamine acyltransferase (n-C18:1), encoded by WP_067555162.1.
- 2-Acyl-sn-glycero-3-phosphoglycerol (n-C12:0) + ATP + Dodecanoate (n-C12:0) -> AMP + Phosphatidylglycerol (didodecanoyl, n-C12:0) + Diphosphate in the cytosol. 2-acyl-glycerophospho-glycerol acyltransferase (n-C12:0), encoded by WP_067555162.1.
- 2-Acyl-sn-glycero-3-phosphoglycerol (n-C14:0) + ATP + Tetradecanoate (n-C14:0) -> AMP + Phosphatidylglycerol (ditetradecanoyl, n-C14:0) + Diphosphate in the cytosol. 2-acyl-glycerophospho-glycerol acyltransferase (n-C14:0), encoded by WP_067555162.1.
- 2-Acyl-sn-glycero-3-phosphoglycerol (n-C14:1) + ATP + Tetradecenoate (n-C14:1) -> AMP + Phosphatidylglycerol (ditetradec-7-enoyl, n-C14:1) + Diphosphate in the cytosol. 2-acyl-glycerophospho-glycerol acyltransferase (n-C14:1), encoded by WP_067555162.1.
- 2-Acyl-sn-glycero-3-phosphoglycerol (n-C16:0) + ATP + Hexadecanoate (n-C16:0) -> AMP + Phosphatidylglycerol (dihexadecanoyl, n-C16:0) + Diphosphate in the cytosol. 2-acyl-glycerophospho-glycerol acyltransferase (n-C16:0), encoded by WP_067555162.1.
- 2-Acyl-sn-glycero-3-phosphoglycerol (n-C16:1) + ATP + Hexadecenoate (n-C16:1) -> AMP + Phosphatidylglycerol (dihexadec-9-enoyl, n-C16:1) + Diphosphate in the cytosol. 2-acyl-glycerophospho-glycerol acyltransferase (n-C16:1), encoded by WP_067555162.1.
- 2-Acyl-sn-glycero-3-phosphoglycerol (n-C18:0) + ATP + Octadecanoate (n-C18:0) -> AMP + Phosphatidylglycerol (dioctadecanoyl, n-C18:0) + Diphosphate in the cytosol. 2-acyl-glycerophospho-glycerol acyltransferase (n-C18:0), encoded by WP_067555162.1.
- 2-Acyl-sn-glycero-3-phosphoglycerol (n-C18:1) + ATP + Octadecenoate (n-C18:1) -> AMP + Phosphatidylglycerol (dioctadec-11-enoyl, n-C18:1) + Diphosphate in the cytosol. 2-acyl-glycerophospho-glycerol acyltransferase (n-C18:1), encoded by WP_067555162.1.
- 1,2-Diacyl-sn-glycerol (dihexadecanoyl, n-C16:0) + ATP -> ADP + H+ + 1,2-dihexadecanoyl-sn-glycerol 3-phosphate in the cytosol. Diacylglycerol kinase (n-C16:0) (EC 2.7.1.107), encoded by WP_067553466.1.
- CTP + H+ + 1,2-dihexadecanoyl-sn-glycerol 3-phosphate -> CDP-1,2-dihexadecanoylglycerol + Diphosphate in the cytosol. CDP-diacylglycerol synthetase (n-C16:0) (EC 2.7.7.41), encoded by WP_067553923.1 or WP_067555516.1.
- CDP-1,2-dihexadecanoylglycerol + Myo-Inositol -> CMP + H+ + Phosphatidyl 1D myo inositol in the cytosol. CDPPT160, no gene assigned.
- CDP-1,2-dihexadecanoylglycerol + Glycerol 3-phosphate -> CMP + H+ + Phosphatidylglycerophosphate (dihexadecanoyl, n-C16:0) in the cytosol. Phosphatidylglycerol synthase (n-C16:0) (EC 2.7.8.5), encoded by WP_067558005.1.
- H2O + Phosphatidylglycerophosphate (dihexadecanoyl, n-C16:0) -> Phosphatidylglycerol (dihexadecanoyl, n-C16:0) + Phosphate in the cytosol. Phosphatidylglycerol phosphate phosphatase (n-C16:0) (EC 3.1.3.27), encoded by WP_067558818.1.
- CDP-1,2-dihexadecanoylglycerol + L-Serine -> CMP + H+ + Phosphatidylserine (dihexadecanoyl, n-C16:0) in the cytosol. Phosphatidylserine syntase (n-C16:0) (EC 2.7.8.8), encoded by WP_067557634.1.
- H+ + Phosphatidylserine (dihexadecanoyl, n-C16:0) -> CO2 + Phosphatidylethanolamine (dihexadecanoyl, n-C16:0) in the cytosol. Phosphatidylserine decarboxylase (n-C16:0) (EC 4.1.1.65), encoded by WP_067558850.1.
- 1,2-Diacyl-sn-glycerol (dihexadec-9-enoyl, n-C16:1) + ATP -> ADP + H+ + 1,2-dihexadec-9-enoyl-sn-glycerol 3-phosphate in the cytosol. Diacylglycerol kinase (n-C16:1), encoded by WP_067553466.1.
- CTP + H+ + 1,2-dihexadec-9-enoyl-sn-glycerol 3-phosphate -> CDP-1,2-dihexadec-9-enoylglycerol + Diphosphate in the cytosol. CDP-diacylglycerol synthetase (n-C16:1) (EC 2.7.7.41), encoded by WP_067553923.1 or WP_067555516.1.
- CDP-1,2-dihexadec-9-enoylglycerol + Glycerol 3-phosphate -> CMP + H+ + Phosphatidylglycerophosphate (dihexadec-9-enoyl, n-C16:1) in the cytosol. Phosphatidylglycerol synthase (n-C16:1) (EC 2.7.8.5), encoded by WP_067558005.1.
- H2O + Phosphatidylglycerophosphate (dihexadec-9-enoyl, n-C16:1) -> Phosphatidylglycerol (dihexadec-9-enoyl, n-C16:1) + Phosphate in the cytosol. Phosphatidylglycerol phosphate phosphatase (n-C16:1) (EC 3.1.3.27), encoded by WP_067558818.1.
- CDP-1,2-dihexadec-9-enoylglycerol + L-Serine -> CMP + H+ + Phosphatidylserine (dihexadec-9-enoyl, n-C16:1) in the cytosol. Phosphatidylserine syntase (n-C16:1) (EC 2.7.8.8), encoded by WP_067557634.1.
- H+ + Phosphatidylserine (dihexadec-9-enoyl, n-C16:1) -> CO2 + Phosphatidylethanolamine (dihexadec-9enoyl, n-C16:1) in the cytosol. Phosphatidylserine decarboxylase (n-C16:1) (EC 4.1.1.65), encoded by WP_067558850.1.
- 1,2-Diacyl-sn-glycerol (dioctadec-11-enoyl, n-C18:1) + ATP -> ADP + H+ + 1,2-dioctadec-11-enoyl-sn-glycerol 3-phosphate in the cytosol. Diacylglycerol kinase (n-C18:1), encoded by WP_067553466.1.
- CTP + H+ + 1,2-dioctadec-11-enoyl-sn-glycerol 3-phosphate -> CDP-1,2-dioctadec-11-enoylglycerol + Diphosphate in the cytosol. CDP-diacylglycerol synthetase (n-C18:1) (EC 2.7.7.41), encoded by WP_067553923.1 or WP_067555516.1.
- CDP-1,2-dioctadec-11-enoylglycerol + Glycerol 3-phosphate -> CMP + H+ + Phosphatidylglycerophosphate (dioctadec-11-enoyl, n-C18:1) in the cytosol. Phosphatidylglycerol synthase (n-C18:1) (EC 2.7.8.5), encoded by WP_067558005.1.
- H2O + Phosphatidylglycerophosphate (dioctadec-11-enoyl, n-C18:1) -> Phosphatidylglycerol (dioctadec-11-enoyl, n-C18:1) + Phosphate in the cytosol. Phosphatidylglycerol phosphate phosphatase (n-C18:1) (EC 3.1.3.27), encoded by WP_067558818.1.
- CDP-1,2-dioctadec-11-enoylglycerol + L-Serine -> CMP + H+ + Phosphatidylserine (dioctadec-11-enoyl, n-C18:1) in the cytosol. Phosphatidylserine syntase (n-C18:1) (EC 2.7.8.8), encoded by WP_067557634.1.
- H+ + Phosphatidylserine (dioctadec-11-enoyl, n-C18:1) -> CO2 + Phosphatidylethanolamine (dioctadec-11-enoyl, n-C18:1) in the cytosol. Phosphatidylserine decarboxylase (n-C18:1) (EC 4.1.1.65), encoded by WP_067558850.1.
- Sn-Glycero-3-phosphocholine + H2O -> Choline + Glycerol 3-phosphate + H+ in the cytosol. Glycerophosphodiester phosphodiesterase (Glycerophosphocholine) (EC 3.1.4.46), encoded by WP_067552625.1.
- Dodecanoyl-ACP (n-C12:0ACP) + Glycerol 3-phosphate -> 1-dodecanoyl-sn-glycerol 3-phosphate + Acyl carrier protein in the cytosol. Glycerol-3-phosphate acyltransferase (C12:0) (EC 2.3.1.15), encoded by WP_067551935.1.
- 1-dodecanoyl-sn-glycerol 3-phosphate + Dodecanoyl-ACP (n-C12:0ACP) -> Acyl carrier protein + 1,2-didodecanoyl-sn-glycerol 3-phosphate in the cytosol. 1-tetradecanoyl-sn-glycerol 3-phosphate O-acyltransferase (n-C12:0) (EC 2.3.1.51), encoded by WP_067553926.1 or WP_067557377.1.
- CTP + H+ + 1,2-didodecanoyl-sn-glycerol 3-phosphate -> CDP-1,2-didodecanoylglycerol + Diphosphate in the cytosol. CDP-diacylglycerol synthetase (n-C12:0) (EC 2.7.7.41), encoded by WP_067553923.1 or WP_067555516.1.
- CDP-1,2-didodecanoylglycerol + Glycerol 3-phosphate -> CMP + H+ + Phosphatidylglycerophosphate (didodecanoyl, n-C12:0) in the cytosol. Phosphatidylglycerol synthase (n-C12:0) (EC 2.7.8.5), encoded by WP_067558005.1.
- H2O + Phosphatidylglycerophosphate (didodecanoyl, n-C12:0) -> Phosphatidylglycerol (didodecanoyl, n-C12:0) + Phosphate in the cytosol. Phosphatidylglycerol phosphate phosphatase (n-C14:0) (EC 3.1.3.27), encoded by WP_067558818.1.
- CDP-1,2-didodecanoylglycerol + L-Serine -> CMP + H+ + Phosphatidylserine (didodecanoyl, n-C12:0) in the cytosol. Phosphatidylserine syntase (n-C12:0) (EC 2.7.8.8), encoded by WP_067557634.1.
- H+ + Phosphatidylserine (didodecanoyl, n-C12:0) -> CO2 + Phosphatidylethanolamine (didodecanoyl, n-C12:0) in the cytosol. Phosphatidylserine decarboxylase (n-C12:0) (EC 4.1.1.65), encoded by WP_067558850.1.
- H2O + 1,2-didodecanoyl-sn-glycerol 3-phosphate -> 1,2-Diacyl-sn-glycerol (didodecanoyl, n-C12:0) + Phosphate in the cytosol. Phosphatidate phosphatase (n-C12:0), no gene assigned.
- 1,2-Diacyl-sn-glycerol (didodecanoyl, n-C12:0) + ATP -> ADP + H+ + 1,2-didodecanoyl-sn-glycerol 3-phosphate in the cytosol. Diacylglycerol kinase (n-C12:0), encoded by WP_067553466.1.
- Glycerol 3-phosphate + Myristoyl-ACP (n-C14:0ACP) -> 1-tetradecanoyl-sn-glycerol 3-phosphate + Acyl carrier protein in the cytosol. Glycerol-3-phosphate acyltransferase (C14:0) (EC 2.3.1.15), no gene assigned.
- 1-tetradecanoyl-sn-glycerol 3-phosphate + Myristoyl-ACP (n-C14:0ACP) -> Acyl carrier protein + 1,2-ditetradecanoyl-sn-glycerol 3-phosphate in the cytosol. 1-tetradecanoyl-sn-glycerol 3-phosphate O-acyltransferase (n-C14:0) (EC 2.3.1.51), encoded by WP_067553926.1 or WP_067557377.1.
- CTP + H+ + 1,2-ditetradecanoyl-sn-glycerol 3-phosphate -> CDP-1,2-ditetradecanoylglycerol + Diphosphate in the cytosol. CDP-diacylglycerol synthetase (n-C14:0) (EC 2.7.7.41), encoded by WP_067553923.1 or WP_067555516.1.
- CDP-1,2-ditetradecanoylglycerol + Glycerol 3-phosphate -> CMP + H+ + Phosphatidylglycerophosphate (ditetradecanoyl, n-C14:0) in the cytosol. Phosphatidylglycerol synthase (n-C14:0), no gene assigned.
- H2O + Phosphatidylglycerophosphate (ditetradecanoyl, n-C14:0) -> Phosphatidylglycerol (ditetradecanoyl, n-C14:0) + Phosphate in the cytosol. Phosphatidylglycerol phosphate phosphatase (n-C14:0), encoded by WP_067558818.1.
- H2O + 1,2-ditetradecanoyl-sn-glycerol 3-phosphate -> 1,2-Diacyl-sn-glycerol (ditetradecanoyl, n-C14:0) + Phosphate in the cytosol. Phosphatidate phosphatase (n-C14:0), no gene assigned.
- 1,2-Diacyl-sn-glycerol (ditetradecanoyl, n-C14:0) + ATP -> ADP + H+ + 1,2-ditetradecanoyl-sn-glycerol 3-phosphate in the cytosol. Diacylglycerol kinase (n-C14:0), encoded by WP_067553466.1.
- Glycerol 3-phosphate + Cis-tetradec-7-enoyl-[acyl-carrier protein] (n-C14:1) -> 1-tetradec-7-enoyl-sn-glycerol 3-phosphate + Acyl carrier protein in the cytosol. Glycerol-3-phosphate acyltransferase (C14:1) (EC 2.3.1.15), no gene assigned.
- 1-tetradec-7-enoyl-sn-glycerol 3-phosphate + Cis-tetradec-7-enoyl-[acyl-carrier protein] (n-C14:1) -> Acyl carrier protein + 1,2-ditetradec-7-enoyl-sn-glycerol 3-phosphate in the cytosol. 1-tetradec-7-enoyl-sn-glycerol 3-phosphate O-acyltransferase (n-C14:1) (EC 2.3.1.51), encoded by WP_067553926.1.
- CTP + H+ + 1,2-ditetradec-7-enoyl-sn-glycerol 3-phosphate -> CDP-1,2-ditetradec-7-enoylglycerol + Diphosphate in the cytosol. CDP-diacylglycerol synthetase (n-C14:1) (EC 2.7.7.41), encoded by WP_067553923.1 or WP_067555516.1.
- CDP-1,2-ditetradec-7-enoylglycerol + Glycerol 3-phosphate -> CMP + H+ + Phosphatidylglycerophosphate (ditetradec-7-enoyl, n-C14:1) in the cytosol. Phosphatidylglycerol synthase (n-C14:1), no gene assigned.
- H2O + Phosphatidylglycerophosphate (ditetradec-7-enoyl, n-C14:1) -> Phosphatidylglycerol (ditetradec-7-enoyl, n-C14:1) + Phosphate in the cytosol. Phosphatidylglycerol phosphate phosphatase (n-C14:1), encoded by WP_067558818.1.
- H2O + 1,2-ditetradec-7-enoyl-sn-glycerol 3-phosphate -> 1,2-Diacyl-sn-glycerol (ditetradec-7-enoyl, n-C14:1) + Phosphate in the cytosol. Phosphatidate phosphatase (n-C14:1), no gene assigned.
- 1,2-Diacyl-sn-glycerol (ditetradec-7-enoyl, n-C14:1) + ATP -> ADP + H+ + 1,2-ditetradec-7-enoyl-sn-glycerol 3-phosphate in the cytosol. Diacylglycerol kinase (n-C14:1), encoded by WP_067553466.1.
- Glycerol 3-phosphate + Palmitoyl-ACP (n-C16:0ACP) -> 1-hexadecanoyl-sn-glycerol 3-phosphate + Acyl carrier protein in the cytosol. Glycerol-3-phosphate acyltransferase (C16:0) (EC 2.3.1.15), encoded by WP_067551935.1.
- 1-hexadecanoyl-sn-glycerol 3-phosphate + Palmitoyl-ACP (n-C16:0ACP) -> Acyl carrier protein + 1,2-dihexadecanoyl-sn-glycerol 3-phosphate in the cytosol. 1-hexadecanoyl-sn-glycerol 3-phosphate O-acyltransferase (n-C16:0) (EC 2.3.1.51), encoded by WP_067553926.1 or WP_067557377.1 or WP_067557480.1 or WP_081408708.1.
- Glycerol 3-phosphate + Cis-hexadec-9-enoyl-[acyl-carrier protein] (n-C16:1) -> 1-hexadec-9-enoyl-sn-glycerol 3-phosphate + Acyl carrier protein in the cytosol. Glycerol-3-phosphate acyltransferase (C16:1) (EC 2.3.1.15), encoded by WP_067551935.1.
- 1-hexadec-9-enoyl-sn-glycerol 3-phosphate + Cis-hexadec-9-enoyl-[acyl-carrier protein] (n-C16:1) -> Acyl carrier protein + 1,2-dihexadec-9-enoyl-sn-glycerol 3-phosphate in the cytosol. 1-hexadec-7-enoyl-sn-glycerol 3-phosphate O-acyltransferase (n-C16:1) (EC 2.3.1.51), encoded by WP_067553926.1 or WP_067557377.1 or WP_081408708.1.
- Glycerol 3-phosphate + Octadecanoyl-ACP (n-C18:0ACP) -> 1-octadecanoyl-sn-glycerol 3-phosphate + Acyl carrier protein in the cytosol. Glycerol-3-phosphate acyltransferase (C18:0) (EC 2.3.1.15), encoded by WP_067551935.1.
- 1-octadecanoyl-sn-glycerol 3-phosphate + Octadecanoyl-ACP (n-C18:0ACP) -> Acyl carrier protein + 1,2-dioctadecanoyl-sn-glycerol 3-phosphate in the cytosol. 1-octadecanoyl-sn-glycerol 3-phosphate O-acyltransferase (n-C18:0) (EC 2.3.1.51), encoded by WP_067553926.1 or WP_067557377.1 or WP_081408708.1.
- CTP + H+ + 1,2-dioctadecanoyl-sn-glycerol 3-phosphate -> CDP-1,2-dioctadecanoylglycerol + Diphosphate in the cytosol. CDP-diacylglycerol synthetase (n-C18:0) (EC 2.7.7.41), encoded by WP_067553923.1 or WP_067555516.1.
- CDP-1,2-dioctadecanoylglycerol + Glycerol 3-phosphate -> CMP + H+ + Phosphatidylglycerophosphate (dioctadecanoyl, n-C18:0) in the cytosol. Phosphatidylglycerol synthase (n-C18:0) (EC 2.7.8.5), encoded by WP_067558005.1.
- H2O + Phosphatidylglycerophosphate (dioctadecanoyl, n-C18:0) -> Phosphatidylglycerol (dioctadecanoyl, n-C18:0) + Phosphate in the cytosol. Phosphatidylglycerol phosphate phosphatase (n-C18:0) (EC 3.1.3.27), encoded by WP_067558818.1.
- CDP-1,2-dioctadecanoylglycerol + L-Serine -> CMP + H+ + Phosphatidylserine (dioctadecanoyl, n-C18:0) in the cytosol. Phosphatidylserine syntase (n-C18:0) (EC 2.7.8.8), encoded by WP_067557634.1.
- H+ + Phosphatidylserine (dioctadecanoyl, n-C18:0) -> CO2 + Phosphatidylethanolamine (dioctadecanoyl, n-C18:0) in the cytosol. Phosphatidylserine decarboxylase (n-C18:0) (EC 4.1.1.65), encoded by WP_067558850.1.
- H2O + 1,2-dioctadecanoyl-sn-glycerol 3-phosphate -> 1,2-Diacyl-sn-glycerol (dioctadecanoyl, n-C18:0) + Phosphate in the cytosol. Phosphatidate phosphatase (n-C18:0), no gene assigned.
- 1,2-Diacyl-sn-glycerol (dioctadecanoyl, n-C18:0) + ATP -> ADP + H+ + 1,2-dioctadecanoyl-sn-glycerol 3-phosphate in the cytosol. Diacylglycerol kinase (n-C18:0), encoded by WP_067553466.1.
- Glycerol 3-phosphate + Cis-octadec-11-enoyl-[acyl-carrier protein] (n-C18:1) -> 1-octadec-11-enoyl-sn-glycerol 3-phosphate + Acyl carrier protein in the cytosol. Glycerol-3-phosphate acyltransferase (C18:1) (EC 2.3.1.15), encoded by WP_067551935.1.
- 1-octadec-11-enoyl-sn-glycerol 3-phosphate + Cis-octadec-11-enoyl-[acyl-carrier protein] (n-C18:1) -> Acyl carrier protein + 1,2-dioctadec-11-enoyl-sn-glycerol 3-phosphate in the cytosol. 1-octadec-7-enoyl-sn-glycerol 3-phosphate O-acyltransferase (n-C18:1) (EC 2.3.1.51), encoded by WP_067553926.1 or WP_067557377.1 or WP_081408708.1.
- Glycerol 3-phosphate + Nicotinamide adenine dinucleotide <-> Dihydroxyacetone phosphate + H+ + Nicotinamide adenine dinucleotide - reduced in the cytosol. Glycerol-3-phosphate dehydrogenase (NAD) (EC 1.1.1.94), encoded by WP_067552520.1.
- Sn-Glycero-3-phosphoethanolamine + H2O -> Ethanolamine + Glycerol 3-phosphate + H+ in the cytosol. Glycerophosphodiester phosphodiesterase (Glycerophosphoethanolamine) (EC 3.1.4.46), encoded by WP_067552625.1 or WP_067553467.1.
- Glycerophosphoserine + H2O -> Glycerol 3-phosphate + H+ + L-Serine in the cytosol. Glycerophosphodiester phosphodiesterase (Glycerophosphoserine) (EC 3.1.4.46), encoded by WP_067552625.1.
- Glycerophosphoglycerol + H2O -> Glycerol + Glycerol 3-phosphate + H+ in the cytosol. Glycerophosphodiester phosphodiesterase (Glycerophosphoglycerol) (EC 3.1.4.46), encoded by WP_067552625.1.
- Sn-Glycero-3-phospho-1-inositol + H2O -> Glycerol 3-phosphate + H+ + Myo-Inositol in the periplasm. Glycerophosphodiester phosphodiesterase (Glycerophosphoinositol) (EC 3.1.4.44), no gene assigned.
- H2O + Phosphatidylglycerophosphate (didodecanoyl, n-C12:0) -> Phosphatidylglycerol (didodecanoyl, n-C12:0) + Phosphate in the periplasm. Phosphatidylglycerol phosphate phosphatase (periplasm, n-C14:0) (EC 3.1.3.27), encoded by WP_067558818.1.
- 2 Phosphatidylglycerol (didodecanoyl, n-C12:0) <-> Cardiolipin (tetradodecanoyl, n-C12:0) + Glycerol in the periplasm. Cardiolipin synthase (periplasmic, n-C12:0), encoded by WP_081408707.1.
- Cardiolipin (tetradodecanoyl, n-C12:0) + H2O -> H+ + 1,2-didodecanoyl-sn-glycerol 3-phosphate + Phosphatidylglycerol (didodecanoyl, n-C12:0) in the periplasm. Cardiolipin hydrolase (periplasm, n-C12:0), no gene assigned.
- H2O + 1,2-didodecanoyl-sn-glycerol 3-phosphate -> 1-dodecanoyl-sn-glycerol 3-phosphate + Dodecanoate (n-C12:0) + H+ in the periplasm. Phospholipase A2 (phosphatidate, n-C12:0) (periplasm) (EC 3.1.1.4), encoded by WP_067555763.1.
- 1-dodecanoyl-sn-glycerol 3-phosphate + H2O -> Dodecanoate (n-C12:0) + Glycerol 3-phosphate + H+ in the periplasm. Lysophospholipase L1 (2-acylglycerophosphotidate, n-C12:0) (periplasm) (EC 3.1.1.5), no gene assigned.
- H2O + Phosphatidylglycerol (didodecanoyl, n-C12:0) -> 2-Acyl-sn-glycero-3-phosphoglycerol (n-C12:0) + Dodecanoate (n-C12:0) + H+ in the periplasm. Phospholipase A1 (phosphatidylglycerol, n-C12:0) (periplasm), encoded by WP_067555763.1.
- H2O + Phosphatidylglycerol (didodecanoyl, n-C12:0) -> 1-Acyl-sn-glycero-3-phosphoglycerol (n-C12:0) + Dodecanoate (n-C12:0) + H+ in the periplasm. Phospholipase A2 (phosphatidylglycerol, n-C12:0) (periplasm), encoded by WP_067555763.1.
- 1-Acyl-sn-glycero-3-phosphoglycerol (n-C12:0) + H2O -> Dodecanoate (n-C12:0) + Glycerophosphoglycerol + H+ in the periplasm. Lysophospholipase L1 (2-acylglycerophosphoglycerol, n-C12:0) (periplasm), no gene assigned.
- 2 Phosphatidylglycerol (ditetradecanoyl, n-C14:0) <-> Cardiolipin (tetratetradecanoyl, n-C14:0) + Glycerol in the periplasm. Cardiolipin synthase (periplasmic, n-C14:0), encoded by WP_081408707.1.
- Cardiolipin (tetratetradecanoyl, n-C14:0) + H2O -> H+ + 1,2-ditetradecanoyl-sn-glycerol 3-phosphate + Phosphatidylglycerol (ditetradecanoyl, n-C14:0) in the periplasm. Cardiolipin hydrolase (periplasm, n-C14:0), no gene assigned.
- H2O + 1,2-ditetradecanoyl-sn-glycerol 3-phosphate -> 1-tetradecanoyl-sn-glycerol 3-phosphate + H+ + Tetradecanoate (n-C14:0) in the periplasm. Phospholipase A2 (phosphatidate, n-C14:0) (periplasm) (EC 3.1.1.4), encoded by WP_067555763.1.
- 1-tetradecanoyl-sn-glycerol 3-phosphate + H2O -> Glycerol 3-phosphate + H+ + Tetradecanoate (n-C14:0) in the periplasm. Lysophospholipase L1 (2-acylglycerophosphotidate, n-C14:0) (periplasm) (EC 3.1.1.5), no gene assigned.
- H2O + Phosphatidylglycerol (ditetradecanoyl, n-C14:0) -> 2-Acyl-sn-glycero-3-phosphoglycerol (n-C14:0) + H+ + Tetradecanoate (n-C14:0) in the periplasm. Phospholipase A1 (phosphatidylglycerol, n-C14:0) (periplasm), encoded by WP_067555763.1.
- 2 Phosphatidylglycerol (ditetradec-7-enoyl, n-C14:1) <-> Cardiolipin (tetratetradec-7-enoyl, n-C14:1) + Glycerol in the periplasm. Cardiolipin synthase (periplasmic, n-C14:1), encoded by WP_081408707.1.
- Cardiolipin (tetratetradec-7-enoyl, n-C14:1) + H2O -> H+ + 1,2-ditetradec-7-enoyl-sn-glycerol 3-phosphate + Phosphatidylglycerol (ditetradec-7-enoyl, n-C14:1) in the periplasm. Cardiolipin hydrolase (periplasm, n-C14:1), no gene assigned.
- H2O + 1,2-ditetradec-7-enoyl-sn-glycerol 3-phosphate -> 1-tetradec-7-enoyl-sn-glycerol 3-phosphate + H+ + Tetradecenoate (n-C14:1) in the periplasm. Phospholipase A2 (phosphatidate, n-C14:1) (periplasm) (EC 3.1.1.4), encoded by WP_067555763.1.
- 1-tetradec-7-enoyl-sn-glycerol 3-phosphate + H2O -> Glycerol 3-phosphate + H+ + Tetradecenoate (n-C14:1) in the periplasm. Lysophospholipase L1 (2-acylglycerophosphotidate, n-C14:1) (periplasm) (EC 3.1.1.5), no gene assigned.
- H2O + Phosphatidylglycerol (ditetradec-7-enoyl, n-C14:1) -> 2-Acyl-sn-glycero-3-phosphoglycerol (n-C14:1) + H+ + Tetradecenoate (n-C14:1) in the periplasm. Phospholipase A1 (phosphatidylglycerol, n-C14:1) (periplasm), encoded by WP_067555763.1.
- 2 Phosphatidylglycerol (dihexadecanoyl, n-C16:0) <-> Cardiolipin (tetrahexadecanoyl, n-C16:0) + Glycerol in the periplasm. Cardiolipin synthase (periplasmic, n-C16:0), encoded by WP_081408707.1.
- Cardiolipin (tetrahexadecanoyl, n-C16:0) + H2O -> H+ + 1,2-dihexadecanoyl-sn-glycerol 3-phosphate + Phosphatidylglycerol (dihexadecanoyl, n-C16:0) in the periplasm. Cardiolipin hydrolase (periplasm, n-C16:0), no gene assigned.
- H2O + 1,2-dihexadecanoyl-sn-glycerol 3-phosphate -> 1-hexadecanoyl-sn-glycerol 3-phosphate + H+ + Hexadecanoate (n-C16:0) in the periplasm. Phospholipase A2 (phosphatidate, n-C16:0) (periplasm) (EC 3.1.1.4), encoded by WP_067555763.1.
- 1-hexadecanoyl-sn-glycerol 3-phosphate + H2O -> Glycerol 3-phosphate + H+ + Hexadecanoate (n-C16:0) in the periplasm. Lysophospholipase L1 (2-acylglycerophosphotidate, n-C16:0) (periplasm) (EC 3.1.1.5), no gene assigned.
- H2O + Phosphatidylglycerol (dihexadecanoyl, n-C16:0) -> 2-Acyl-sn-glycero-3-phosphoglycerol (n-C16:0) + H+ + Hexadecanoate (n-C16:0) in the periplasm. Phospholipase A1 (phosphatidylglycerol, n-C16:0) (periplasm), encoded by WP_067555763.1.
- H2O + Phosphatidylglycerol (dihexadecanoyl, n-C16:0) -> 1-Acyl-sn-glycero-3-phosphoglycerol (n-C16:0) + H+ + Hexadecanoate (n-C16:0) in the periplasm. Phospholipase A2 (phosphatidylglycerol, n-C16:0) (periplasm), encoded by WP_067555763.1.
- 1-Acyl-sn-glycero-3-phosphoglycerol (n-C16:0) + H2O -> Glycerophosphoglycerol + H+ + Hexadecanoate (n-C16:0) in the periplasm. Lysophospholipase L1 (2-acylglycerophosphoglycerol, n-C16:0) (periplasm), no gene assigned.
- 2 Phosphatidylglycerol (dihexadec-9-enoyl, n-C16:1) <-> Cardiolipin (tetrahexadec-9-enoyl, n-C16:1) + Glycerol in the periplasm. Cardiolipin synthase (periplasmic, n-C16:1), encoded by WP_081408707.1.
- Cardiolipin (tetrahexadec-9-enoyl, n-C16:1) + H2O -> H+ + 1,2-dihexadec-9-enoyl-sn-glycerol 3-phosphate + Phosphatidylglycerol (dihexadec-9-enoyl, n-C16:1) in the periplasm. Cardiolipin hydrolase (periplasm, n-C16:1), no gene assigned.
- H2O + 1,2-dihexadec-9-enoyl-sn-glycerol 3-phosphate -> 1,2-Diacyl-sn-glycerol (dihexadec-9-enoyl, n-C16:1) + Phosphate in the periplasm. Phosphatidate phosphatase (periplasmic, n-C16:1), no gene assigned.
- H2O + 1,2-dihexadec-9-enoyl-sn-glycerol 3-phosphate -> 1-hexadec-9-enoyl-sn-glycerol 3-phosphate + H+ + Hexadecenoate (n-C16:1) in the periplasm. Phospholipase A2 (phosphatidate, n-C16:1) (periplasm), encoded by WP_067555763.1.
- 1-hexadec-9-enoyl-sn-glycerol 3-phosphate + H2O -> Glycerol 3-phosphate + H+ + Hexadecenoate (n-C16:1) in the periplasm. Lysophospholipase L1 (2-acylglycerophosphotidate, n-C16:1) (periplasm), no gene assigned.
- H2O + Phosphatidylglycerol (dihexadec-9-enoyl, n-C16:1) -> 2-Acyl-sn-glycero-3-phosphoglycerol (n-C16:1) + H+ + Hexadecenoate (n-C16:1) in the periplasm. Phospholipase A1 (phosphatidylglycerol, n-C16:1) (periplasm), encoded by WP_067555763.1.
- H2O + Phosphatidylglycerol (dihexadec-9-enoyl, n-C16:1) -> 1-Acyl-sn-glycero-3-phosphoglycerol (n-C16:1) + H+ + Hexadecenoate (n-C16:1) in the periplasm. Phospholipase A2 (phosphatidylglycerol, n-C16:1) (periplasm), encoded by WP_067555763.1.
- 1-Acyl-sn-glycero-3-phosphoglycerol (n-C16:1) + H2O -> Glycerophosphoglycerol + H+ + Hexadecenoate (n-C16:1) in the periplasm. Lysophospholipase L1 (2-acylglycerophosphoglycerol, n-C16:1) (periplasm), no gene assigned.
- 2 Phosphatidylglycerol (dioctadecanoyl, n-C18:0) <-> Cardiolipin (tetraoctadecanoyl, n-C18:0) + Glycerol in the periplasm. Cardiolipin synthase (periplasmic, n-C18:0), encoded by WP_081408707.1.
- Cardiolipin (tetraoctadecanoyl, n-C18:0) + H2O -> H+ + 1,2-dioctadecanoyl-sn-glycerol 3-phosphate + Phosphatidylglycerol (dioctadecanoyl, n-C18:0) in the periplasm. Cardiolipin hydrolase (periplasm, n-C18:0), no gene assigned.
- H2O + 1,2-dioctadecanoyl-sn-glycerol 3-phosphate -> 1-octadecanoyl-sn-glycerol 3-phosphate + H+ + Octadecanoate (n-C18:0) in the periplasm. Phospholipase A2 (phosphatidate, n-C18:0) (periplasm) (EC 3.1.1.4), encoded by WP_067555763.1.
- 1-octadecanoyl-sn-glycerol 3-phosphate + H2O -> Glycerol 3-phosphate + H+ + Octadecanoate (n-C18:0) in the periplasm. Lysophospholipase L1 (2-acylglycerophosphotidate, n-C18:0) (periplasm) (EC 3.1.1.5), no gene assigned.
- H2O + Phosphatidylglycerol (dioctadecanoyl, n-C18:0) -> 2-Acyl-sn-glycero-3-phosphoglycerol (n-C18:0) + H+ + Octadecanoate (n-C18:0) in the periplasm. Phospholipase A1 (phosphatidylglycerol, n-C18:0) (periplasm), encoded by WP_067555763.1.
- 2 Phosphatidylglycerol (dioctadec-11-enoyl, n-C18:1) <-> Cardiolipin (tetraoctadec-11-enoyl, n-C18:1) + Glycerol in the periplasm. Cardiolipin synthase (periplasmic, n-C18:1), encoded by WP_081408707.1.
- Cardiolipin (tetraoctadec-11-enoyl, n-C18:1) + H2O -> H+ + 1,2-dioctadec-11-enoyl-sn-glycerol 3-phosphate + Phosphatidylglycerol (dioctadec-11-enoyl, n-C18:1) in the periplasm. Cardiolipin hydrolase (periplasm, n-C18:1), no gene assigned.
- H2O + 1,2-dioctadec-11-enoyl-sn-glycerol 3-phosphate -> 1,2-Diacyl-sn-glycerol (dioctadec-11-enoyl, n-C18:1) + Phosphate in the periplasm. Phosphatidate phosphatase (periplasmic, n-C18:1), no gene assigned.
- H2O + 1,2-dioctadec-11-enoyl-sn-glycerol 3-phosphate -> 1-octadec-11-enoyl-sn-glycerol 3-phosphate + H+ + Octadecenoate (n-C18:1) in the periplasm. Phospholipase A2 (phosphatidate, n-C18:1) (periplasm), encoded by WP_067555763.1.
- 1-octadec-11-enoyl-sn-glycerol 3-phosphate + H2O -> Glycerol 3-phosphate + H+ + Octadecenoate (n-C18:1) in the periplasm. Lysophospholipase L1 (2-acylglycerophosphotidate, n-C18:1) (periplasm), no gene assigned.
- H2O + Phosphatidylglycerol (dioctadec-11-enoyl, n-C18:1) -> 2-Acyl-sn-glycero-3-phosphoglycerol (n-C18:1) + H+ + Octadecenoate (n-C18:1) in the periplasm. Phospholipase A1 (phosphatidylglycerol, n-C18:1) (periplasm), encoded by WP_067555763.1.
- H2O + Phosphatidylglycerol (dioctadec-11-enoyl, n-C18:1) -> 1-Acyl-sn-glycero-3-phosphoglycerol (n-C18:1) + H+ + Octadecenoate (n-C18:1) in the periplasm. Phospholipase A2 (phosphatidylglycerol, n-C18:1) (periplasm), encoded by WP_067555763.1.
- 1-Acyl-sn-glycero-3-phosphoglycerol (n-C18:1) + H2O -> Glycerophosphoglycerol + H+ + Octadecenoate (n-C18:1) in the periplasm. Lysophospholipase L1 (2-acylglycerophosphoglycerol, n-C18:1) (periplasm), no gene assigned.
- H2O + Phosphatidylglycerophosphate (ditetradecanoyl, n-C14:0) -> Phosphatidylglycerol (ditetradecanoyl, n-C14:0) + Phosphate in the periplasm. Phosphatidylglycerol phosphate phosphatase (periplasm, n-C14:0), encoded by WP_067558818.1.
- H2O + Phosphatidylglycerophosphate (ditetradec-7-enoyl, n-C14:1) -> Phosphatidylglycerol (ditetradec-7-enoyl, n-C14:1) + Phosphate in the periplasm. Phosphatidylglycerol phosphate phosphatase (periplasm, n-C14:1), encoded by WP_067558818.1.
- H2O + Phosphatidylglycerophosphate (dihexadecanoyl, n-C16:0) -> Phosphatidylglycerol (dihexadecanoyl, n-C16:0) + Phosphate in the periplasm. Phosphatidylglycerol phosphate phosphatase (periplasm, n-C16:0) (EC 3.1.3.27), encoded by WP_067558818.1.
- H2O + Phosphatidylglycerophosphate (dihexadec-9-enoyl, n-C16:1) -> Phosphatidylglycerol (dihexadec-9-enoyl, n-C16:1) + Phosphate in the periplasm. Phosphatidylglycerol phosphate phosphatase (periplasm, n-C16:1) (EC 3.1.3.27), encoded by WP_067558818.1.
- H2O + Phosphatidylglycerophosphate (dioctadecanoyl, n-C18:0) -> Phosphatidylglycerol (dioctadecanoyl, n-C18:0) + Phosphate in the periplasm. Phosphatidylglycerol phosphate phosphatase (periplasm, n-C18:0) (EC 3.1.3.27), encoded by WP_067558818.1.
- H2O + Phosphatidylglycerophosphate (dioctadec-11-enoyl, n-C18:1) -> Phosphatidylglycerol (dioctadec-11-enoyl, n-C18:1) + Phosphate in the periplasm. Phosphatidylglycerol phosphate phosphatase (periplasm, n-C18:1) (EC 3.1.3.27), encoded by WP_067558818.1.
- H2O + Phosphatidylethanolamine (didodecanoyl, n-C12:0) -> 2-Acyl-sn-glycero-3-phosphoethanolamine (n-C12:0) + Dodecanoate (n-C12:0) + H+ in the periplasm. Phospholipase A1 (phosphatidylethanolamine, n-C12:0) (periplasm), encoded by WP_067555763.1.
- H2O + Phosphatidylethanolamine (ditetradecanoyl, n-C14:0) -> 2-Acyl-sn-glycero-3-phosphoethanolamine (n-C14:0) + H+ + Tetradecanoate (n-C14:0) in the periplasm. Phospholipase A1 (phosphatidylethanolamine, n-C14:0) (periplasm), encoded by WP_067555763.1.
- H2O + Phosphatidylethanolamine (ditetradec-7-enoyl, n-C14:1) -> 2-Acyl-sn-glycero-3-phosphoethanolamine (n-C14:1) + H+ + Tetradecenoate (n-C14:1) in the periplasm. Phospholipase A1 (phosphatidylethanolamine, n-C14:1) (periplasm), encoded by WP_067555763.1.
- H2O + Phosphatidylethanolamine (dihexadecanoyl, n-C16:0) -> 2-Acyl-sn-glycero-3-phosphoethanolamine (n-C16:0) + H+ + Hexadecanoate (n-C16:0) in the periplasm. Phospholipase A1 (phosphatidylethanolamine, n-C16:0) (periplasm) (EC 3.1.1.32), encoded by WP_067555763.1.
- H2O + Phosphatidylethanolamine (dihexadec-9enoyl, n-C16:1) -> 2-Acyl-sn-glycero-3-phosphoethanolamine (n-C16:1) + H+ + Hexadecenoate (n-C16:1) in the periplasm. Phospholipase A1 (phosphatidylethanolamine, n-C16:1) (periplasm), encoded by WP_067555763.1.
- H2O + Phosphatidylethanolamine (dioctadecanoyl, n-C18:0) -> 2-Acyl-sn-glycero-3-phosphoethanolamine (n-C18:0) + H+ + Octadecanoate (n-C18:0) in the periplasm. Phospholipase A1 (phosphatidylethanolamine, n-C18:0) (periplasm) (EC 3.1.1.32), encoded by WP_067555763.1.
- H2O + Phosphatidylethanolamine (dioctadec-11-enoyl, n-C18:1) -> 2-Acyl-sn-glycero-3-phosphoethanolamine (n-C18:1) + H+ + Octadecenoate (n-C18:1) in the periplasm. Phospholipase A1 (phosphatidylethanolamine, n-C18:1) (periplasm), encoded by WP_067555763.1.
- H2O + Phosphatidylethanolamine (didodecanoyl, n-C12:0) -> 1-Acyl-sn-glycero-3-phosphoethanolamine (n-C12:0) + Dodecanoate (n-C12:0) + H+ in the periplasm. Phospholipase A2 (phosphatidylethanolamine, n-C12:0) (periplasm), encoded by WP_067555763.1.
- 1-Acyl-sn-glycero-3-phosphoethanolamine (n-C12:0) + H2O -> Dodecanoate (n-C12:0) + Sn-Glycero-3-phosphoethanolamine + H+ in the periplasm. Lysophospholipase L1 (2-acylglycerophosphoethanolamine, n-C12:0) (periplasm), no gene assigned.
- H2O + Phosphatidylethanolamine (dihexadecanoyl, n-C16:0) -> 1-Acyl-sn-glycero-3-phosphoethanolamine (n-C16:0) + H+ + Hexadecanoate (n-C16:0) in the periplasm. Phospholipase A2 (phosphatidylethanolamine, n-C16:0) (periplasm), encoded by WP_067555763.1.
- 1-Acyl-sn-glycero-3-phosphoethanolamine (n-C16:0) + H2O -> Sn-Glycero-3-phosphoethanolamine + H+ + Hexadecanoate (n-C16:0) in the periplasm. Lysophospholipase L1 (2-acylglycerophosphoethanolamine, n-C16:0) (periplasm), no gene assigned.
- H2O + Phosphatidylethanolamine (dihexadec-9enoyl, n-C16:1) -> 1-Acyl-sn-glycero-3-phosphoethanolamine (n-C16:1) + H+ + Hexadecenoate (n-C16:1) in the periplasm. Phospholipase A2 (phosphatidylethanolamine, n-C16:1) (periplasm), encoded by WP_067555763.1.
- 1-Acyl-sn-glycero-3-phosphoethanolamine (n-C16:1) + H2O -> Sn-Glycero-3-phosphoethanolamine + H+ + Hexadecenoate (n-C16:1) in the periplasm. Lysophospholipase L1 (2-acylglycerophosphoethanolamine, n-C16:1) (periplasm), no gene assigned.
- H2O + Phosphatidylethanolamine (dioctadecanoyl, n-C18:0) -> 1-Acyl-sn-glycero-3-phosphoethanolamine (n-C18:0) + H+ + Octadecanoate (n-C18:0) in the periplasm. Phospholipase A2 (phosphatidylethanolamine, n-C18:0) (periplasm), encoded by WP_067555763.1.
- 1-Acyl-sn-glycero-3-phosphoethanolamine (n-C18:0) + H2O -> Sn-Glycero-3-phosphoethanolamine + H+ + Octadecanoate (n-C18:0) in the periplasm. Lysophospholipase L1 (2-acylglycerophosphoethanolamine, n-C18:0) (periplasm), no gene assigned.
- H2O + Phosphatidylethanolamine (dioctadec-11-enoyl, n-C18:1) -> 1-Acyl-sn-glycero-3-phosphoethanolamine (n-C18:1) + H+ + Octadecenoate (n-C18:1) in the periplasm. Phospholipase A2 (phosphatidylethanolamine, n-C18:1) (periplasm), encoded by WP_067555763.1.
- 1-Acyl-sn-glycero-3-phosphoethanolamine (n-C18:1) + H2O -> Sn-Glycero-3-phosphoethanolamine + H+ + Octadecenoate (n-C18:1) in the periplasm. Lysophospholipase L1 (2-acylglycerophosphoethanolamine, n-C18:1) (periplasm), no gene assigned.

Subsystem: Glycerophospholipid metabolism